One subsystem of KBase model GCF_000739065.1, a genome-scale metabolic model of Methanocaldococcus bathoardescens: 19 reactions and 16 genes.
The model file names no subsystems; reactions are grouped by the subsystem or pathway that their identifiers have in BiGG, VMH, KEGG or MetaCyc, so a group may be only a fragment of its pathway.

reaction | equation | compartment | EC | gene rule | PMID
ATP:shikimate 3-phosphotransferase | ATP + Shikimate <=> ADP + H+ + 3-phosphoshikimate | cytosol | 2.7.1.71 | JH146_RS02870 | -
Phosphoenolpyruvate:3-phosphoshikimate 5-O-(1-carboxyvinyl)-transferase | Phosphoenolpyruvate + 3-phosphoshikimate <=> Phosphate + 5-O--1-Carboxyvinyl-3-phosphoshikimate | cytosol | 2.5.1.19 | aroA | -
5-O-(1-Carboxyvinyl)-3-phosphoshikimate phosphate-lyase (chorismate-forming) | 5-O--1-Carboxyvinyl-3-phosphoshikimate => Phosphate + Chorismate | cytosol | 4.2.3.5 | aroC | -
Chorismate pyruvate-lyase (amino-accepting) | L-Glutamine + Chorismate => Pyruvate + L-Glutamate + H+ + Anthranilate | cytosol | 4.1.3.27 | JH146_RS08025 and trpE | -
N-(5-Phospho-D-ribosyl)anthranilate:pyrophosphate phosphoribosyl-transferase | Anthranilate + PRPP => PPi + H+ + N-5-phosphoribosyl-anthranilate | cytosol | 2.4.2.18 | trpD | -
N-(5-Phospho-beta-D-ribosyl)anthranilate ketol-isomerase | N-5-phosphoribosyl-anthranilate <=> 1-(2-carboxyphenylamino)-1-deoxyribulose 5-phosphate | cytosol | 5.3.1.24 | JH146_RS07015 | -
1-(2-Carboxyphenylamino)-1-deoxy-D-ribulose-5-phosphate carboxy-lyase(cyclizing) | H+ + 1-(2-carboxyphenylamino)-1-deoxyribulose 5-phosphate => H2O + CO2 + Indoleglycerol phosphate | cytosol | 4.1.1.48 | JH146_RS05030 | -
(1S,2R)-1-C-(indol-3-yl)glycerol 3-phosphate D-glyceraldehyde-3-phosphate-lyase | Indoleglycerol phosphate <=> Glyceraldehyde3-phosphate + indol | cytosol | 4.1.2.8, 4.2.1.20 | trpA and trpB | -
L-serine hydro-lyase (adding indole; L-tryptophan-forming) | L-Serine + indol => H2O + L-Tryptophan | cytosol | 4.2.1.122, 4.2.1.20 | trpA and trpB | -
chorismate pyruvate-lyase (amino-accepting; anthranilate-forming) | NH3 + Chorismate => H2O + Pyruvate + H+ + Anthranilate | cytosol | 4.1.3.27 | JH146_RS08025 and trpE | -
Chorismate pyruvatemutase | Chorismate => Prephenate | cytosol | 5.4.99.5 | - | -
Prephenate:NAD+ oxidoreductase(decarboxylating) | NAD + Prephenate => NADH + CO2 + p-hydroxyphenylpyruvate | cytosol | 1.3.1.12 | JH146_RS04260 | -
Prephenate:NADP+ oxidoreductase(decarboxylating) | NADP + Prephenate => NADPH + CO2 + p-hydroxyphenylpyruvate | cytosol | 1.3.1.13 | JH146_RS04260 | -
prephenate hydro-lyase (decarboxylating; phenylpyruvate-forming) | H+ + Prephenate => H2O + CO2 + Phenylpyruvate | cytosol | 4.2.1.51, 4.2.1.91 | pheA | -
L-arogenate:2-oxoglutarate aminotransferase | Oxaloacetate + Pretyrosine <=> L-Aspartate + Prephenate | cytosol | 2.6.1.57, 2.6.1.78 | JH146_RS07725 | -
Shikimate:NADP+ 3-oxidoreductase | NADP + Shikimate <=> NADPH + H+ + 3-Dehydroshikimate | cytosol | 1.1.1.25, 1.1.1.282 | aroE | -
Phosphoenolpyruvate:D-erythrose-4-phosphate C-(1-carboxyvinyl)transferase (phosphate hydrolysing, 2-carboxy-2-oxoethyl-forming) | H2O + Phosphoenolpyruvate + D-Erythrose4-phosphate => Phosphate + DAHP | cytosol | 2.5.1.54, 4.1.2.15 | - | -
2-Dehydro-3-deoxy-D-arabino-heptonate 7-phosphate phosphate-lyase (cyclyzing) | DAHP => Phosphate + 5-Dehydroquinate | cytosol | 4.2.3.4 | JH146_RS02420 | -
3-Dehydroquinate hydro-lyase | 5-Dehydroquinate => H2O + 3-Dehydroshikimate | cytosol | 4.2.1.10 | aroD | -

Subsystem: Phenylalanine, tyrosine and tryptophan biosynthesis